A KEGG organism pathway
Organism: Candidatus Methanogranum gryphiswaldense (Prokaryotes > Archaea > Thermoplasmatota > Methanogranum)
The steps and any description are KEGG's general ones. This genome's genes are matched to them by orthology.

Reaction sequence 1:
1) L-Glutamine => Carbamoyl phosphate. 2 ATP + L-Glutamine + HCO3- + H2O <=> 2 ADP + Orthophosphate + L-Glutamate + Carbamoyl phosphate (R00575, EC 6.3.5.5). Catalysed by carbamoyl-phosphate synthase large subunit: carB (KRP56_02730); carbamoyl-phosphate synthase small subunit: carA (KRP56_02725).
2) Carbamoyl phosphate => N-Carbamoyl-L-aspartate. Carbamoyl phosphate + L-Aspartate <=> Orthophosphate + N-Carbamoyl-L-aspartate (R01397, EC 2.1.3.2). Catalysed by aspartate carbamoyltransferase catalytic subunit: pyrB (KRP56_06080); aspartate carbamoyltransferase regulatory subunit: pyrI (KRP56_06085).
3) N-Carbamoyl-L-aspartate <=> (S)-Dihydroorotate. (S)-Dihydroorotate + H2O <=> N-Carbamoyl-L-aspartate (R01993, EC 3.5.2.3). Catalysed by dihydroorotase: KRP56_06610.
4) (S)-Dihydroorotate <=> Orotate. (S)-Dihydroorotate + NAD+ <=> Orotate + H+ + NADH (R01869, EC 1.3.1.14). Catalysed by dihydroorotate dehydrogenase electron transfer subunit: KRP56_04690; dihydroorotate dehydrogenase (NAD+) catalytic subunit: KRP56_04685.
5) Orotate + 5-Phospho-alpha-D-ribose 1-diphosphate <=> Orotidine 5'-phosphate. Orotidine 5'-phosphate + Diphosphate <=> Orotate + 5-Phospho-alpha-D-ribose 1-diphosphate (R01870, EC 2.4.2.10). Catalysed by orotate phosphoribosyltransferase: pyrE (KRP56_01175).
6) Orotidine 5'-phosphate => UMP. Orotidine 5'-phosphate <=> UMP + CO2 (R00965, EC 4.1.1.23). Catalysed by orotidine-5'-phosphate decarboxylase: pyrF (KRP56_00010).

Reaction sequence 2:
1) UMP <=> UDP. ATP + UMP <=> ADP + UDP (R00158, EC 2.7.4.22). Catalysed by uridylate kinase: pyrH (KRP56_06770).
2) UDP <=> UTP. ATP + UDP <=> ADP + UTP (R00156, EC 2.7.4.6). Catalysed by nucleoside-diphosphate kinase: ndk (KRP56_00710).
3) UTP => CTP. ATP + UTP + Ammonia <=> ADP + Orthophosphate + CTP (R00571, EC 6.3.4.2). Catalysed by CTP synthase: pyrG (KRP56_01715). Alternatively: ATP + UTP + L-Glutamine + H2O <=> ADP + Orthophosphate + CTP + L-Glutamate (R00573, EC 6.3.4.2). Catalysed by CTP synthase: pyrG.
4) CTP <=> CDP. ATP + CDP <=> ADP + CTP (R00570, EC 2.7.4.6). Catalysed by nucleoside-diphosphate kinase: ndk.

Reaction sequence 3 (genes listed for only part of it):
1) UDP => dUDP. dUDP + Thioredoxin disulfide + H2O <=> Thioredoxin + UDP (R02018, EC 1.17.4.1). Catalysed by ribonucleoside-diphosphate reductase alpha chain: KRP56_04535.
2) dUDP <=> dUTP. ATP + dUDP <=> ADP + dUTP (R02331, EC 2.7.4.6). Catalysed by nucleoside-diphosphate kinase: ndk.
3) dUTP => dUMP. Reaction R02100. No gene is listed for this step.
4) dUMP => dTMP. 5,10-Methylenetetrahydrofolate + dUMP + NADPH + H+ <=> Tetrahydrofolate + dTMP + NADP+ (R06613, EC 2.1.1.148). Catalysed by thymidylate synthase (FAD): thyX (KRP56_07725).
5) dTMP => dTDP. ATP + dTMP <=> ADP + dTDP (R02094, EC 2.7.4.9). Catalysed by dTMP kinase: tmk (KRP56_00800), KRP56_05900.
6) dTDP <=> dTTP. ATP + dTDP <=> ADP + dTTP (R02093, EC 2.7.4.6). Catalysed by nucleoside-diphosphate kinase: ndk.

Reaction sequence 4:
1) ADP => dADP. dADP + Thioredoxin disulfide + H2O <=> Thioredoxin + ADP (R02017, EC 1.17.4.1). Catalysed by ribonucleoside-diphosphate reductase alpha chain: KRP56_04535.
2) dADP => dATP. ATP + dADP <=> ADP + dATP (R01137, EC 2.7.4.6). Catalysed by nucleoside-diphosphate kinase: ndk.
3) New starting compound: GDP => dGDP. dGDP + Thioredoxin disulfide + H2O <=> GDP + Thioredoxin (R02019, EC 1.17.4.1). Catalysed by ribonucleoside-diphosphate reductase alpha chain: KRP56_04535.
4) dGDP => dGTP. ATP + dGDP <=> ADP + dGTP (R01857, EC 2.7.4.6). Catalysed by nucleoside-diphosphate kinase: ndk.
5) New starting compound: CDP => dCDP. dCDP + Thioredoxin disulfide + H2O <=> Thioredoxin + CDP (R02024, EC 1.17.4.1). Catalysed by ribonucleoside-diphosphate reductase alpha chain: KRP56_04535.
6) dCDP <=> dCTP. ATP + dCDP <=> ADP + dCTP (R02326, EC 2.7.4.6). Catalysed by nucleoside-diphosphate kinase: ndk.
7) New starting compound: UDP => dUDP. Reaction R02018 (KRP56_04535), as in step 1 of reaction sequence 3.
8) dUDP <=> dUTP. Reaction R02331 (ndk), as in step 2 of reaction sequence 3.

Further reactions:
* UMP => Uracil. UMP + Orthophosphate <=> Uracil + D-Ribose 1,5-bisphosphate (R10838, EC 2.4.2.57). Catalysed by AMP phosphorylase: KRP56_01055.
* dUMP => dUDP. ATP + dUMP <=> ADP + dUDP (R02098, EC 2.7.4.9). Catalysed by dTMP kinase: tmk, KRP56_05900.
* Cytidine => CMP. ATP + Cytidine <=> ADP + CMP (R00513, EC 2.7.1.213). Catalysed by nucleoside kinase: KRP56_00565.
* CMP <=> CDP. ATP + CMP <=> ADP + CDP (R00512, EC 2.7.4.25). Catalysed by CMP/dCMP kinase: KRP56_06815.
* CMP => Cytosine. CMP + Orthophosphate <=> Cytosine + D-Ribose 1,5-bisphosphate (R10837, EC 2.4.2.57). Catalysed by AMP phosphorylase: KRP56_01055.
* dCMP => dUMP. dCMP + H2O <=> dUMP + Ammonia (R01663, EC 3.5.4.12). Catalysed by dCMP deaminase: KRP56_00335.
* dCMP <=> dCDP. ATP + dCMP <=> ADP + dCDP (R01665, EC 2.7.4.25). Catalysed by CMP/dCMP kinase: KRP56_06815.
* 2'-Deoxy-5-hydroxymethylcytidine-5'-diphosphate => 2'-Deoxy-5-hydroxymethylcytidine-5'-triphosphate. 2'-Deoxy-5-hydroxymethylcytidine-5'-diphosphate + ATP <=> 2'-Deoxy-5-hydroxymethylcytidine-5'-triphosphate + ADP (R00139, EC 2.7.4.6). Catalysed by nucleoside-diphosphate kinase: ndk.
* dCTP => dUTP. dCTP + H2O <=> dUTP + Ammonia (R02325, EC 3.5.4.13). Catalysed by dCTP deaminase: dcd (KRP56_05985).

The pathway described above: Pyrimidine metabolism - Candidatus Methanogranum gryphiswaldense
KEGG pathway meuz00240
Class: Metabolism > Nucleotide metabolism

Modules complete in this genome:
* De novo pyrimidine biosynthesis, glutamine (+ PRPP) => UMP (M00051)
* Pyrimidine ribonucleotide biosynthesis, UMP => UDP/UTP,CDP/CTP (M00052)
* Pentose bisphosphate pathway (nucleoside degradation), archaea, nucleoside/NMP => 3-PGA/glycerone phosphate (M00968)
